MapMan bin: RNA biosynthesis > RNA polymerase II-dependent transcription > transcription elongation > SPT4-SPT5 transcription elongation complex > component SPT5
Species: Secale cereale
Database: MapMan bin assignment (PLAZA 5.0)
Identifier: 15.3.5.3.2
Parent bin: RNA biosynthesis > RNA polymerase II-dependent transcription > transcription elongation > SPT4-SPT5 transcription elongation complex

Genes assigned to this bin (2):
- GWHGASIY021102
- GWHGASIY020171
